Exchange and demand reactions in Mucilaginibacter polytrichastri RG4 7
Subsystem of EMBL GEMs Mucilaginibacter polytrichastri RG4 7, a genome-scale metabolic model of Mucilaginibacter polytrichastri RG4 7. It holds 163 reactions.

Boundary reactions, extracellular space, both ways: D-Glucose; H2O; H+; 2-Phosphoglycolate; L-Leucine; 3-Oxoadipate; L-alanine-D-glutamate-meso-2,6-diaminoheptanedioate; 4-Aminobenzoate; Chloride; L-alanine-D-glutamate-meso-2,6-diaminoheptanedioate-D-alanine; 5-Dehydro-D-gluconate; L-Arabinose; Acetaldehyde; Acetate; Choline; Phosphate; Adenosine; Inosine; Ammonium; L-Malate; L-Asparagine; D-Alanine; L-Glutamine; L-Arginine; Cys-Gly; Maltose; Amylose (n=300 repeat units, alpha-1,4-glc); N-Acetyl-D-glucosamine(anhydrous)N-Acetylmuramic acid; D Arabinose; Fe3+; Ornithine; L-Aspartate; Arsenite; Arsenate; Potassium; L-Proline; Cellobiose; Methanol; Butanol; Butanesulfonate; Butyrate (n-C4:0); Benzoate; Calcium; Citrate; Magnesium; Mn2+; Co2+; Zinc; Succinate; Formate; Oxalate; CO2; Core oligosaccharide lipid A; Cu2+; O2; L-Glutamate; Cytidine; Diacetyl; Deoxyadenosine; Deoxyinosine; Deoxycytidine; Dodecanoate (n-C12:0); Deoxyguanosine; Dihydroxyacetone; Deoxyuridine; D-Galacturonate; Hexadecanoate (n-C16:0); Hexadecenoate (n-C16:1); Octadecanoate (n-C18:0); Octadecenoate (n-C18:1); Tetradecanoate (n-C14:0); Ethanolamine; Ethanesulfonate; Ethanol; H2; Fe2+; Enterochelin; Fe-enterobactin; Folate; L-Fucose; Fumarate; D-Glucose 1-phosphate; Alpha-D-Galactose 1-phosphate; D-Galactose; Reduced glutathione; D-Gluconate; D Gluconate; D-Glucuronate; Beta-1,3/1,4-glucan (Barley, n=6, Glc beta1->3,4 Glc); Beta-1,3/1,4-glucan (Barley, n=4, Glc beta1->3,4 Glc); D-Glyceraldehyde; Glycine betaine; Glycogen (n=1500 repeat units) (glc alpha 1,4/6 glc); Glycerol; Guanosine; Oxidized glutathione; Hydrogen peroxide; Guanine; Hydrogen sulfide; 3-hydroxycinnamic acid; Protoheme; L-Homoserine; 4-Hydroxyphenylacetate; 3-(3-hydroxy-phenyl)propionate; Hypoxanthine; Taurine; L-Idonate; L-Isoleucine; Myo-Inositol; Isethionic acid; KDO(2)-lipid IV(A); Alpha L Arabinan; Lactose; KDO(2)-lipid (A); Laminaribiose; Laminarin (n=30 repeat units, beta -1,3 glc); Maltoheptaose; Mannotetraose; Undecaprenyl diphosphate; NMN; Nitrite; Nitrate; Uridine; (O16 antigen)x4 core oligosaccharide lipid A; Oxaloacetate; Orotate; Phenylacetic acid; Propionate (n-C3:0); Putrescine; Pyruvate; Sulfate; Raffinose; Ribitol; Spermidine; Urea; Salmochelin-S4-Fe-III; Salmochelin-S4; Shikimate; Sulfite; Sulfur; Sulfoacetate; Thiamin; Thymidine; Thymine; Trimethylamine; Trimethylamine N-oxide; Toluene; Trehalose; Thiosulfate; Tetradecenoate (n-C14:1).

Boundary reactions, extracellular space, both ways: Undecaprenyl phosphate; Xanthosine; Xylan (12 backbone units, 3 glcur side chain); Xylan (4 backbone units, 1 glcur side chain); Xylan (8 backbone units, 2 glcur side chain); Xylotriose; D-Xylose; Xylobiose; L-Xylulose.

Boundary reactions, cytosol, leaves the system: 5'-deoxyribose; Aminoacetaldehyde; Lipoate (protein bound); Siroheme.